Organism: Spirosoma terrae. Proteins placed by automatic annotation (unreviewed entries).

Member: galactokinase (EC 2.7.1.6). Genes: galK (GK108_29560, A0A6L9LJE1)
  alpha-D-galactose + ATP = alpha-D-galactose 1-phosphate + ADP + H(+) [RHEA:13553]
Member: UDP-glucose 4-epimerase (EC 5.1.3.2). Genes: galE (GK108_24275, A0A6L9LBV0)
  UDP-alpha-D-glucose = UDP-alpha-D-galactose [RHEA:22168]

Pathway: galactose metabolism (carbohydrate metabolism) in Spirosoma terrae.
